Organism: Rattus norvegicus (translated from human by orthology)

Regulation collected from pathway and interaction resources:
Csnk2a1 (Casein kinase II subunit alpha) acts on [this gene product] [PhosphoSite, iPTMnet; PMID 18546284, 18656473, 19111550, 19125255, 19164285, 19235466, 19383787, 19515851, 19522733, 20951205, 21062285, 21678031, 22198567, 22235134, 24105464, 24466128, 24497973, 24595055, 25134727, 25556531, 26091809, 26192745, 26769969, 26887947, 27103069, 27321923, 27445339, 28167528, 28599005, 29109149, 29311743, 29623031, 29987190, 30120199, 30559480, 32348372, 32349792, 34107054, 34880495, 34916658]
A0A8I6GCP2 acts on [this gene product] [HPRD, PhosphoSite, iPTMnet, phosphoELM; PMID 19285963, 32778941, 34339840]
A6IW61 inhibits [this gene product] [SIGNOR; PMID 38197897]
A6KL57 inhibits [this gene product] [SIGNOR; PMID 23541532]
A6KPK3 activates [this gene product] [REACH, SIGNOR, Sparser; PMID 23424178]
Abl1 activates [this gene product] [SIGNOR; PMID 36552734]
Csnk1d (Casein kinase I isoform delta) acts on [this gene product] [PhosphoSite; PMID 23922830]
Tnks activates [this gene product] [SIGNOR; PMID 32409565]
Tnks2 activates [this gene product] [SIGNOR; PMID 32409565]
Signalling regulators without a cited paper, each acts on [this gene product]: Csnk1e, Map2k1 [PhosphoSite]
Binding partners, no direction known: A0A8I5XVU7 [HINT, IntAct; PMID 26752685, 32814053]; A0A8I6A9D5 [HPRD, SPIKE; PMID 15231747, 17145710]; A6HRJ3 [HPRD, SPIKE; PMID 16169070, 16713569]; A6K799 [HPRD, IntAct, Lit-BM-17, SPIKE; PMID 15231747, 32814053, 20020773, 16189514]; Fus [BioGRID, HINT, IntAct; PMID 26334913, 20720006, 27615052, 35271311, 32814053]; Nsfl1c [HPRD, IntAct, SPIKE; PMID 16169070, 32814053]; Setdb1 [HPRD, SPIKE; PMID 16169070]; [this gene product] [BioGRID, DIP, HINT, IntAct, Lit-BM-17; PMID 23575225, 37101169, 19383787, 21666678, 26735904, 19465477, 22193716, 23384725, 26099433, 26883171, 28663553, 29438978, 29531287, 29786080, 31235914, 32480125, 33712624, 34880495, 37248338, 37532939, 38212334, 20020773]

Target: Tardbp
Identifier: A0A8I6GLU8